Organism: Taylorella asinigenitalis MCE3, genome GCF_000226625.1 (Betaproteobacteria); 3 of 8 orthologous groups of one pathway present.

- Rpe, Ribulose-5-phosphate 3-epimerase (COG0036; EC 5.1.3.1): TASI_RS01110 (WP_014110915.1, 250 aa)
- RpiA, Ribose 5-phosphate isomerase A (COG0120; EC 5.3.1.6): TASI_RS04705 (WP_014111618.1, 227 aa)
- TktA, Transketolase (COG0021; EC 2.2.1.1): TASI_RS06480 (WP_014111965.1, 673 aa)
Not found in this genome: Zwf (COG0364), Pgl (COG0363), Gnd (COG0362), RpiB (COG0698), TalB (COG0176)

Pathway or system: Pentose phosphate pathway.
